MapMan bin: Secondary metabolism > terpenoids > carotenoid biosynthesis > xanthophylls > carotenoid hydroxylase activities > carotenoid beta-ring hydroxylase (BCH)
Species: Triticum aestivum
Database: MapMan bin assignment (PLAZA 5.0)
Identifier: 9.1.6.2.1.1
Parent bin: Secondary metabolism > terpenoids > carotenoid biosynthesis > xanthophylls > carotenoid hydroxylase activities

Genes assigned to this bin (6):
LOC123054106, LOC123108286, LOC123046235, LOC123089378, LOC100415846, LOC123189994
